Selenocompound metabolism - Stenotrophomonas geniculata
KEGG pathway sgen00450
Organism: Stenotrophomonas geniculata (Prokaryotes > Bacteria > other Gammaproteobacteria > Stenotrophomonas)
Genes are placed on KEGG's reference pathway by orthology. The organism may not use every step.
Class: Metabolism > Metabolism of other amino acids

Reactions
  L-Selenocysteine => L-Alanine + Hydrogen selenide. L-Selenocysteine + Reduced acceptor <=> Hydrogen selenide + L-Alanine + Acceptor (R03599, EC 4.4.1.16). Catalysed by cysteine desulfurase / selenocysteine lyase: RKE57_04975.
  Hydrogen selenide => Selenophosphoric acid. ATP + Hydrogen selenide + H2O <=> AMP + Selenophosphoric acid + Orthophosphate (R03595, EC 2.7.9.3). Catalysed by selenide, water dikinase: selD (RKE57_17050).
  L-Seryl-tRNA(Sec) + Selenophosphoric acid => L-Selenocysteinyl-tRNA(Sec). L-Seryl-tRNA(Sec) + Selenophosphoric acid <=> L-Selenocysteinyl-tRNA(Sec) + Orthophosphate (R08219, EC 2.9.1.1). Catalysed by L-seryl-tRNA(Ser) seleniumtransferase: selA (RKE57_17035).
  Se-Methyl-L-selenocysteine => Methaneselenol. Se-Methyl-L-selenocysteine + H2O <=> Pyruvate + Ammonia + Methaneselenol (R09366, EC 4.4.1.1). Catalysed by cystathionine gamma-lyase: RKE57_02320.
  L-Selenocysteine => L-Selenocystathionine. O-Phosphorylhomoserine + L-Selenocysteine <=> L-Selenocystathionine + Orthophosphate (R04944, EC 2.5.1.48). Catalysed by cystathionine gamma-synthase: RKE57_15850.
  Selenohomocysteine => L-Selenomethionine. Selenohomocysteine + 5-Methyltetrahydropteroyltri-L-glutamate <=> L-Selenomethionine + Tetrahydropteroyltri-L-glutamate (R09365, EC 2.1.1.13, 2.1.1.14). Catalysed by 5-methyltetrahydrofolate--homocysteine methyltransferase: RKE57_13675, metH (RKE57_13680); 5-methyltetrahydropteroyltriglutamate--homocysteine methyltransferase: RKE57_11085.
  L-Selenomethionine => Methaneselenol. L-Selenomethionine + H2O <=> Methaneselenol + Ammonia + 2-Oxobutanoate (R04770, EC 4.4.1.1). Catalysed by cystathionine gamma-lyase: RKE57_02320.
  L-Selenomethionine => Selenomethionyl-tRNA(Met). ATP + L-Selenomethionine + tRNA(Met) <=> AMP + Diphosphate + Selenomethionyl-tRNA(Met) (R04773, EC 6.1.1.10). Catalysed by methionyl-tRNA synthetase: metG (RKE57_15260).
  L-Selenocysteine => L-Selenocystathionine. O-Succinyl-L-homoserine + L-Selenocysteine <=> L-Selenocystathionine + Succinate (R04946, EC 2.5.1.48). Catalysed by cystathionine gamma-synthase: RKE57_15850.
  Selenite => Hydrogen selenide. Hydrogen selenide + 3 NADP+ + 3 H2O <=> Selenite + 3 NADPH + 5 H+ (R03596, EC 1.8.1.9). Catalysed by thioredoxin reductase (NADPH): trxB (RKE57_10200).
  Methylselenic acid => Methaneselenol. 2 NADPH + 2 H+ + Methylselenic acid <=> 2 NADP+ + 2 H2O + Methaneselenol (R09372, EC 1.8.1.9). Catalysed by thioredoxin reductase (NADPH): trxB.
